Organism: Trochodendron aralioides
Source: MapMan bin assignment (PLAZA 5.0)

Genes assigned to this bin (4):
TAR371G0759, TAR374G0792, TAR375G0830, TAR622G0264

MapMan bin: Protein biosynthesis > aminoacyl-tRNA synthetase activities > glycine-tRNA ligase
Identifier: 17.2.9
Parent bin: Protein biosynthesis > aminoacyl-tRNA synthetase activities
